Sulfur metabolism in Nostoc sp. PCC 7120 = FACHB-418
Subsystem of KBase model GCF_000009705.1, a genome-scale metabolic model of Nostoc sp. PCC 7120 = FACHB-418. It holds 3 reactions and 1 gene.
The model file names no subsystems; reactions are grouped by the subsystem or pathway that their identifiers have in BiGG, VMH, KEGG or MetaCyc, so a group may be only a fragment of its pathway.

1. AMP,sulfite:thioredoxin-disulfide oxidoreductase(adenosine-5'-phosphosulfate-forming), EC 1.8.4.10
   APS + trdrd → AMP + H+ + Sulfite + trdox  (cytosol)
   Genes: PCC7120DELTA_RS23975
   KEGG R07176

2. adenosine 3',5'-bisphosphate,sulfite:oxidized-thioredoxin oxidoreductase (3'-phosphoadenosine-5'-phosphosulfate -forming), EC 1.8.4.8
   3-phosphoadenylylsulfate + trdrd → Adenosine 3-5-bisphosphate + H+ + Sulfite + trdox  (cytosol)
   Genes: PCC7120DELTA_RS23975
   KEGG R02021

3. L-homocysteine hydrogen-sulfide-lyase (deaminating; 2-oxobutanoate-forming), EC 4.4.1.2
   NH3 + H+ + 2-Oxobutyrate + H2S → H2O + Homocysteine  (cytosol)
   KEGG R01283